A KEGG organism pathway
Organism: Micromonospora profundi (Prokaryotes > Bacteria > Actinomycetota > Micromonospora)
Projected from a reference pathway through KEGG orthologs, so not all of it need apply to this organism.
Only part of this genome's gene assignments is listed here.

Interactions and regulation (reference wiring, genes placed by orthology):
- Orthophosphate is linked to Q3V37_09645 [senX3] (relation type not given).
- Potassium cation activates Q3V37_04220 [kdpD].
- CO is linked to Q3V37_29620 [devS] (relation type not given).
- Nitric oxide is linked to Q3V37_29620 [devS] (relation type not given).

Genes:
- Q3V37_11760: NADP-dependent malic enzyme [K00027; EC 1.1.1.38]
- Q3V37_30430: NAD-dependent malic enzyme [K00027; EC 1.1.1.38]
- Q3V37_02995: cytochrome ubiquinol oxidase subunit I [K00425; EC 7.1.1.7]
- Q3V37_21895: cytochrome ubiquinol oxidase subunit I [K00425; EC 7.1.1.7]
- Q3V37_03000: cytochrome d ubiquinol oxidase subunit II [K00426; EC 7.1.1.7]
- cydB (Q3V37_21900): cytochrome d ubiquinol oxidase subunit II [K00426; EC 7.1.1.7]
- Q3V37_02460: acetyl-CoA C-acetyltransferase [K00626; EC 2.3.1.9]
- Q3V37_04275: acetyl-CoA C-acetyltransferase [K00626; EC 2.3.1.9]
- Q3V37_12425: acetyl-CoA C-acetyltransferase [K00626; EC 2.3.1.9]
- Q3V37_18240: steroid 3-ketoacyl-CoA thiolase [K00626; EC 2.3.1.9]
- Q3V37_19095: acetyl-CoA C-acyltransferase [K00626; EC 2.3.1.9]
- Q3V37_19205: acetyl-CoA C-acetyltransferase [K00626; EC 2.3.1.9]
- Q3V37_28855: thiolase family protein [K00626; EC 2.3.1.9]
- Q3V37_00190: [protein-PII] uridylyltransferase [K00990; EC 2.7.7.59]
- Q3V37_13370: alkaline phosphatase D family protein [K01113; EC 3.1.3.1]
- Q3V37_00785: Ig-like domain-containing protein [K01179; EC 3.2.1.4]
- Q3V37_03915: glycoside hydrolase family 6 protein [K01179; EC 3.2.1.4]
- Q3V37_23760: cellulase family glycosylhydrolase [K01179; EC 3.2.1.4]
- Q3V37_27520: glycoside hydrolase family 9 protein [K01179; EC 3.2.1.4]
- Q3V37_29765: glycoside hydrolase family 9 protein [K01179; EC 3.2.1.4]
- Q3V37_30455: cellulase family glycosylhydrolase [K01179; EC 3.2.1.4]
- kdpA (Q3V37_04235): potassium-transporting ATPase potassium-binding subunit [K01546]
- kdpB (Q3V37_04230): potassium-transporting ATPase subunit KdpB [K01547; EC 7.2.2.6]
- Q3V37_03505: CoA ester lyase [K01644; EC 4.1.3.34]
- Q3V37_22050: CoA ester lyase [K01644; EC 4.1.3.34]
- glnA (Q3V37_14845): type I glutamate--ammonia ligase [K01915; EC 6.3.1.2]
- glnA (Q3V37_14985): type I glutamate--ammonia ligase [K01915; EC 6.3.1.2]
- Q3V37_30925: glutamine synthetase family protein [K01915; EC 6.3.1.2]
- pstS (Q3V37_09350): phosphate transport system substrate-binding protein [K02040]
- Q3V37_16650: COX15/CtaA family protein [K02259; EC 1.17.99.9]
- Q3V37_05040: TadA family conjugal transfer-associated ATPase [K02283; EC 7.4.2.8]
- Q3V37_05815: CpaF/VirB11 family protein [K02283; EC 7.4.2.8]
- dnaA (Q3V37_06970): chromosomal replication initiator protein [K02313]
- Q3V37_04220: DUF4118 domain-containing protein [K07646; EC 2.7.13.3]
- Q3V37_18165: HAMP domain-containing sensor histidine kinase [K07653; EC 2.7.13.3]
- mtrB (Q3V37_02050): MtrAB system histidine kinase MtrB [K07654; EC 2.7.13.3]
- Q3V37_20080: HAMP domain-containing sensor histidine kinase [K07654; EC 2.7.13.3]
- Q3V37_24115: HAMP domain-containing sensor histidine kinase [K07654; EC 2.7.13.3]
- Q3V37_29620: GAF domain-containing sensor histidine kinase [K07682; EC 2.7.13.3]
- Q3V37_09645: ATP-binding protein [K07768; EC 2.7.13.3]
- Q3V37_14285: histidine kinase [K07778; EC 2.7.13.3]
- Q3V37_22545: histidine kinase [K07778; EC 2.7.13.3]
- Q3V37_02150: M15 family metallopeptidase [K08641; EC 3.4.13.22]
- Q3V37_20015: M15 family metallopeptidase [K08641; EC 3.4.13.22]
- Q3V37_08455: Crp/Fnr family transcriptional regulator [K10914]
- Q3V37_12580: glycoside hydrolase family 6 protein [K19668; EC 3.2.1.91]
- Q3V37_17425: lanthionine synthetase C family protein [K20484; EC 3.13.2.4]
- Q3V37_12225: phosphotyrosine protein phosphatase [K25307; EC 3.1.3.48]
- Q3V37_22390: low molecular weight phosphatase family protein [K25307; EC 3.1.3.48]

Name of this pathway: Two-component system - Micromonospora profundi
KEGG pathway mprn02020
Class: Environmental Information Processing > Signal transduction

Two-component signal transduction systems enable bacteria to sense, respond, and adapt to changes in their environment or in their intracellular state. Each two-component system consists of a sensor protein-histidine kinase (HK) and a response regulator (RR). In the prototypical two-component pathway, the sensor HK phosphorylates its own conserved His residue in response to a signal(s) in the environment. Subsequently, the phosphoryl group of HK is transferred onto a specific Asp residue on the RR. The activated RR can then effect changes in cellular physiology, often by regulating gene expression. Two-component pathways thus often enable cells to sense and respond to stimuli by inducing changes in transcription.
